MapMan bin: Lipid metabolism > glycerolipid biosynthesis > phosphatidylethanolamine > mitochondrial phosphatidylserine decarboxylation pathway > phosphatidylserine-transfer-dependent route
Species: Lonicera japonica
Database: MapMan bin assignment (PLAZA 5.0)
Identifier: 5.2.4.3.1
Parent bin: Lipid metabolism > glycerolipid biosynthesis > phosphatidylethanolamine > mitochondrial phosphatidylserine decarboxylation pathway
Child terms with annotated genes: Lipid metabolism > glycerolipid biosynthesis > phosphatidylethanolamine > mitochondrial phosphatidylserine decarboxylation pathway > phosphatidylserine-transfer-dependent route > UPS2-Mdm35 phospholipid transfer complex (1)

Lipid metabolism > glycerolipid biosynthesis > phosphatidylethanolamine > mitochondrial phosphatidylserine decarboxylation pathway > phosphatidylserine-transfer-dependent route > UPS2-Mdm35 phospholipid transfer complex (1):
Lj2P647T17
